Carbohydrate-active enzymes of one genome, by CAZy family (locus or protein name [GenBank protein]).
Glycoside Hydrolases (GH) in 70 proteins; GlycosylTransferases (GT) in 38 proteins; Carbohydrate Esterases (CE) in 3 proteins; Auxiliary Activitys (AA) in 2 proteins; Carbohydrate-Binding Modules (CBM) in 28 proteins

GH1 (3): C1N51_17545 [AUW05501.1]; C1N51_00675 [AUW02394.1]; C1N51_26625 [AUW07175.1]
GH2 (3): C1N51_10785 [AUW04150.1]; C1N51_13055 (LacZ) [AUW04568.1]; C1N51_24345 [AUW06760.1]
GH3 (5): C1N51_26695 [AUW07347.1]; C1N51_25990 [AUW07063.1]; C1N51_21850 [AUW06291.1]; C1N51_03955 [AUW02974.1]; C1N51_14830 [AUW04864.1]
GH4 (3): C1N51_25855 [AUW07038.1]; C1N51_11580 [AUW04298.1]; C1N51_09435 [AUW03922.1]
GH5 (1): C1N51_10825 [AUW04157.1]
GH8 (1): C1N51_02485 [AUW02726.1]
GH9 (1): C1N51_10350 [AUW04067.1]
GH13 (6): C1N51_25215 [AUW06926.1]; C1N51_19200 [AUW05809.1]; C1N51_25410 [AUW06962.1]; C1N51_25620 [AUW06997.1]; C1N51_21790 [AUW06285.1]; C1N51_03080 (TreC) [AUW02816.1]
GH18 (1): C1N51_23280 [AUW06558.1]
GH18+CBM5 (1): C1N51_26570 [AUW07165.1]
GH18+CBM5+CBM5 (1): C1N51_27205 [AUW07355.1]
GH18+CBM73 (1): C1N51_21940 [AUW06306.1]
GH19 (1): C1N51_08855 [AUW03818.1]
GH19+CBM5 (1): C1N51_03535 [AUW02902.1]
GH20 (3): C1N51_02760 [AUW02775.1]; C1N51_23640 [AUW06627.1]; C1N51_10340 [AUW04065.1]
GH23 (9): C1N51_10865 [AUW04165.1]; C1N51_03925 [AUW02968.1]; C1N51_28495 [AUW07563.1]; C1N51_09575 [AUW03928.1]; C1N51_00575 [AUW02375.1]; C1N51_17890 [AUW05567.1]; C1N51_03310 [AUW02861.1]; C1N51_03900 [AUW05348.1]; C1N51_28830 [AUW07627.1]
GH23+CBM50+CBM50+CBM50 (1): C1N51_11400 [AUW04262.1]
GH36 (2): C1N51_00220 [AUW02306.1]; C1N51_13075 [AUW04572.1]
GH38 (1): C1N51_25625 [AUW06998.1]
GH63 (1): C1N51_26885 [AUW07223.1]
GH73 (1): C1N51_02615 [AUW02748.1]
GH77 (1): C1N51_25230 [AUW06929.1]
GH92 (5): C1N51_24715 [AUW06830.1]; C1N51_24720 [AUW06831.1]; C1N51_24725 [AUW06832.1]; C1N51_24730 [AUW06833.1]; C1N51_24710 [AUW06829.1]
GH94 (2): C1N51_14800 [AUW04858.1]; C1N51_10335 [AUW04064.1]
GH102 (1): C1N51_11000 [AUW04189.1]
GH103 (1): C1N51_02095 [AUW02653.1]
GH149 (1): C1N51_26670 [AUW07184.1]
GH192 (1): C1N51_14785 [AUW04855.1]
GHnc (5): C1N51_10080 [AUW05388.1]; C1N51_15810 [AUW05047.1]; C1N51_01950 [AUW02630.1]; C1N51_03045 [AUW02809.1]; C1N51_12800 [AUW04521.1]
GT1 (3): C1N51_04845 [AUW03140.1]; C1N51_05400 [AUW03246.1]; C1N51_05405 (fragment) [AUW03247.1]
GT2 (9): C1N51_05480 [AUW03262.1]; C1N51_13280 [AUW04612.1]; C1N51_05575 [AUW03281.1]; C1N51_05600 [AUW03285.1]; C1N51_05450 [AUW03256.1]; C1N51_17305 [AUW05319.1]; C1N51_25695 [AUW07012.1]; C1N51_16150 [AUW05109.1]; C1N51_02495 [AUW02728.1]
GT4 (10): C1N51_05465 [AUW03259.1]; C1N51_05605 [AUW03286.1]; C1N51_05410 [AUW03248.1]; C1N51_18975 [AUW05765.1]; C1N51_16120 [AUW05103.1]; C1N51_16110 [AUW05101.1]; C1N51_16115 [AUW05102.1]; C1N51_05565 [AUW03279.1]; C1N51_18960 [AUW05762.1]; C1N51_16145 [AUW05108.1]
GT5 (1): C1N51_01290 [AUW02508.1]
GT9 (2): C1N51_05595 [AUW05359.1]; C1N51_05560 (WaaF) [AUW03278.1]
GT19 (1): C1N51_11315 [AUW04247.1]
GT28 (1): C1N51_04395 (MurG) [AUW03057.1]
GT30 (1): C1N51_05570 [AUW03280.1]
GT35 (1): C1N51_25235 [AUW06930.1]
GT51 (3): C1N51_10280 (MrcB) [AUW04053.1]; C1N51_08640 [AUW03791.1]; C1N51_25220 [AUW06927.1]
GT119 (3): C1N51_04400 [AUW03058.1]; C1N51_03040 [AUW02808.1]; C1N51_26265 [AUW07111.1]
GT121 (1): C1N51_16130 [AUW05105.1]
GT123 (1): C1N51_05475 [AUW03261.1]
GTnc (1): C1N51_16135 [AUW05106.1]
CE4+CBM12+CBM12 (1): C1N51_09415 [AUW03918.1]
CE9 (1): C1N51_02365 [AUW02703.1]
CE11 (1): C1N51_04370 (LpxC) [AUW03052.1]
AA10+CBM5 (2): C1N51_16365 [AUW05144.1]; C1N51_26825 [AUW07211.1]
CBM5 (3): C1N51_16280 [AUW05130.1]; C1N51_25680 [AUW07009.1]; C1N51_18825 [AUW05735.1]
CBM5+CBM5 (1): C1N51_16285 [AUW05131.1]
CBM5+CBM73 (1): C1N51_15425 [AUW04974.1]
CBM5+CBM73+GH18 (1): C1N51_11150 [AUW04216.1]
CBM5+GH18+CBM5 (1): C1N51_20990 [AUW06142.1]
CBM13 (1): C1N51_23050 [AUW06514.1]
CBM32 (1): C1N51_07205 [AUW03561.1]
CBM41+CBM48+GH13 (1): C1N51_25400 [AUW06960.1]
CBM48+GH13 (2): C1N51_25435 (GlgX) [AUW06966.1]; C1N51_25225 [AUW06928.1]
CBM50 (2): C1N51_06555 [AUW03449.1]; C1N51_09950 [AUW04000.1]
CBM50+CBM50+CBM50 (1): C1N51_08305 [AUW03727.1]
CBM69 (1): C1N51_25420 [AUW07336.1]
CBM73+GH18 (1): C1N51_20555 [AUW06061.1]

Together, these records describe Vibrio campbellii BoB-90.